Alcoholism - Odobenus rosmarus divergens (Pacific walrus)
KEGG pathway oro05034
Organism: Odobenus rosmarus divergens (Pacific walrus) (Eukaryotes > Animals > Mammals > Carnivora)
Projected from a reference pathway through KEGG orthologs, so not all of it need apply to this organism.
Class: Human Diseases > Substance dependence

## Interactions and regulation (reference wiring, genes placed by orthology)
Key: -> activation, -| inhibition, => induced expression, =| repressed expression, --- binding, -+- dissociation, ..> indirect effect, -/- lost interaction, ... state change.
Ethanol -| GRIN1 group (GRIN1, GRIN2A, GRIN2B, GRIN2C, GRIN2D, GRIN3A, GRIN3B)
HDAC2 group (HDAC2, HDAC1, HDAC3, HDAC4, HDAC5, HDAC6, HDAC7, HDAC8, HDAC9, HDAC10, HDAC11, 101379690 [HDAC3], 101382725 [HDAC8]) --- the complex of 101363702 [H2A] group (101363702 [H2A], 101364457 [H2A], 101364558 [H2A], 101364810 [H2A], 101365056 [H2A], 101365361 [H2A], 101366045 [H2A], 101366113 [H2A], 101366395 [H2A], 101367563 [H2A], 101372132 [H2A], 101375640 [H2A], 101379445 [H2A], 101379964 [H2A], 101380845 [H2A], 101381669 [H2A], 101381871 [H2A], 101381952 [H2A], 101382003 [H2A], 101382537 [H2A], 101383444 [H2A], 101383684 [H2A], 101383964 [H2A], 101385958 [H2A], 101386213 [H2A], 105757735 [H2A]) + 101363581 [H2B] group (101363581 [H2B], 101365667 [H2B], 101366260 [H2B], 101366452 [H2B], 101367269 [H2B], 101367710 [H2B], 101368156 [H2B], 101368298 [H2B], 101368730 [H2B], 101369635 [H2B], 101369930 [H2B], 101370014 [H2B], 101370304 [H2B], 101370527 [H2B], 101370818 [H2B], 101371116 [H2B], 101371407 [H2B], 101371707 [H2B], 101372303 [H2B], 101372477 [H2B], 101372592 [H2B], 101373166 [H2B], 101373735 [H2B], 101374474 [H2B], 101374765 [H2B], 101374838 [H2B], 101375053 [H2B], 101375647 [H2B], 101378012 [H2B], 101378601 [H2B], 101379179 [H2B], 101379471 [H2B], 101379740 [H2B], 101380025 [H2B], 101381378 [H2B], 101381948 [H2B], 101382005 [H2B], 101382239 [H2B], 101382291 [H2B], 101382592 [H2B], 101382912 [H2B], 101383395 [H2B], 101386252 [H2B], 101386510 [H2B], 101386806 [H2B], 101386837 [H2B], 105757765 [H2B], 105758218 [H2B], 105758219 [H2B], 105758220 [H2B], 105758316 [H2B], 105758430 [H2B])
HAT1 --- the complex of 101363868 [H4] group (101363868 [H4], 101369784 [H4], 101382175 [H4], 101383161 [H4], 101386546 [H4], 105757620 [H4]) + H3-4 group (H3-4, H3F3B, 101362984 [H3], 101363281 [H3], 101364112 [H3], 101365820 [H3], 101366695 [H3], 101368878 [H3], 101372593 [H3], 101373140 [H3], 101373846 [H3], 101376256 [H3], 101381131 [H3], 101382815 [H3], 101384297 [H3], 101386168 [H3], 105758095 [H3])
Dopamine -> DRD2; DRD1
DRD2 -> GNAI3 group (GNAI3, GNAI2, GNAI1, GNAO1, GNB1, GNB2, GNB3, GNB4, GNB5, GNG2, GNG3, GNG4, GNG5, GNG7, GNG8, GNG10, GNG11, GNG12, GNG13, GNGT1, GNGT2, 101368814 [GNG12], 101379027 [GNG12])
GNAI3 group -> ADCY5
ADCY5 -> 3',5'-Cyclic AMP
3',5'-Cyclic AMP -> PRKACB/PRKACA
PRKACB/PRKACA -> CREB1 group (CREB1, ATF2, ATF4, CREB3L3, CREB3L4, CREB3, CREB3L2, CREB3L1, CREB5, ATF6B) (phosphorylation)
CREB1 group => CRH; NPY; BDNF
BDNF -> NTRK2
DRD1 -> GNAS/105757053 [GNAS]
GNAS/105757053 [GNAS] -> ADCY5
Ethanol -| SLC29A1/SLC29A2/SLC29A3
Adenosine -> ADORA2A/ADORA2B
ADORA2A/ADORA2B -> GNAS/105757053 [GNAS]
SOS1/SOS2 -> HRAS group (HRAS, KRAS, NRAS, 101367134 [HRAS])
HRAS group -> ARAF/BRAF/RAF1
ARAF/BRAF/RAF1 -> MAP2K1 (phosphorylation)
MAP2K1 -> MAPK1/MAPK3 (phosphorylation)
MAPK1/MAPK3 => PDYN (indirect effect)
CALM2 group (CALM2, CALML6, CALM3, CALML3, CALML5, CALM1, CALML4, 101372085 [CALM], 101373722 [CALM], 101386691 [CALM]) -> CAMKK1/CAMKK2; HRAS group
MAPK1/MAPK3 -> CREB1 group (indirect effect)
CREB1 group => FOSB
CAMKK1/CAMKK2 -> CAMK4
CAMK4 -> CREB1 group (phosphorylation)
PKIA -| PRKACB/PRKACA
PRKACB/PRKACA -> PPP1R1B; GRIN1 group (phosphorylation)
PPP1R1B -| PPP1CB/PPP1CA/PPP1CC
PPP1CB/PPP1CA/PPP1CC -| GRIN1 group (dephosphorylation)

## Genes
MAOB (101371621): amine oxidase [flavin-containing] B [K00274; EC 1.4.3.4]
MAOA (101371926): amine oxidase [flavin-containing] A isoform X1 [K00274; EC 1.4.3.4]
TH (101384343): tyrosine 3-monooxygenase [K00501; EC 1.14.16.2]
CAMKK1 (101385069): calcium/calmodulin-dependent protein kinase kinase 1 [K00908; EC 2.7.11.17]
DDC (101364177): aromatic-L-amino-acid decarboxylase [K01593; EC 4.1.1.28, 4.1.1.105]
CALM2 (101366685): calmodulin isoform X1 [K02183]
CALML6 (101370824): calmodulin-like protein 6 [K02183]
CALM3 (101371788): calmodulin [K02183]
101372085: calmodulin-A-like [K02183]
101373722: calmodulin-alpha-like [K02183]
CALML3 (101376265): calmodulin-like protein 3 [K02183]
CALML5 (101376564): calmodulin-like protein 5 [K02183]
CALM1 (101379187): calmodulin isoform X1 [K02183]
CALML4 (101384567): LOW QUALITY PROTEIN: calmodulin-like protein 4 [K02183]
101386691: calmodulin-like [K02183]
101367134: GTPase HRas-like [K02833]
HRAS (101372786): GTPase HRas isoform X1 [K02833]
SOS1 (101369947): son of sevenless homolog 1 isoform X1 [K03099]
SOS2 (101385114): son of sevenless homolog 2 isoform X1 [K03099]
DRD1 (101368015): D(1A) dopamine receptor [K04144]
DRD2 (101363015): D(2) dopamine receptor isoform X1 [K04145]
ADORA2A (101380968): adenosine receptor A2a [K04266]
ADORA2B (101362544): adenosine receptor A2b [K04267]
PRKACB (101367408): cAMP-dependent protein kinase catalytic subunit beta [K04345; EC 2.7.11.11]
PRKACA (101383001): cAMP-dependent protein kinase catalytic subunit alpha isoform X1 [K04345; EC 2.7.11.11]
101368814: guanine nucleotide-binding protein G(I)\/G(S)\/G(O) subunit gamma-7-like [K04347]
GNG12 (101374080): guanine nucleotide-binding protein G(I)/G(S)/G(O) subunit gamma-12 [K04347]
101379027: guanine nucleotide-binding protein G(I)\/G(S)\/G(O) subunit gamma-12 [K04347]
BDNF (101372507): brain-derived neurotrophic factor isoform X1 [K04355]
NTRK2 (101364921): BDNF/NT-3 growth factors receptor isoform X1 [K04360; EC 2.7.10.1]
GRB2 (101362094): growth factor receptor-bound protein 2 isoform X1 [K04364]
BRAF (101377465): serine/threonine-protein kinase B-raf [K04365; EC 2.7.11.1]
RAF1 (101372149): RAF proto-oncogene serine/threonine-protein kinase isoform X2 [K04366; EC 2.7.11.1]
MAP2K1 (101365373): dual specificity mitogen-activated protein kinase kinase 1 isoform X1 [K04368; EC 2.7.12.2]
MAPK1 (101372573): mitogen-activated protein kinase 1 isoform X1 [K04371; EC 2.7.11.24]
MAPK3 (101382213): mitogen-activated protein kinase 3 isoform X1 [K04371; EC 2.7.11.24]
ATF4 (101368122): cyclic AMP-dependent transcription factor ATF-4 [K04374]
ATF2 (101374034): cyclic AMP-dependent transcription factor ATF-2 isoform X1 [K04450]
GNAO1 (101376297): guanine nucleotide-binding protein G(o) subunit alpha isoform X1 [K04534]
GNB1 (101381482): guanine nucleotide-binding protein G(I)/G(S)/G(T) subunit beta-1 isoform X1 [K04536]
GNB2 (101378633): guanine nucleotide-binding protein G(I)/G(S)/G(T) subunit beta-2 isoform X1 [K04537]
GNB4 (101369300): guanine nucleotide-binding protein subunit beta-4 [K04538]
GNB5 (101362117): guanine nucleotide-binding protein subunit beta-5 isoform X1 [K04539]
GNG3 (101376879): guanine nucleotide-binding protein G(I)/G(S)/G(O) subunit gamma-3 [K04540]
GNG4 (101369684): guanine nucleotide-binding protein G(I)/G(S)/G(O) subunit gamma-4 [K04541]
GNG5 (101365462): guanine nucleotide-binding protein G(I)/G(S)/G(O) subunit gamma-5 [K04542]
GNG7 (101363588): guanine nucleotide-binding protein G(I)/G(S)/G(O) subunit gamma-7 [K04543]
GNG8 (101371482): guanine nucleotide-binding protein G(I)/G(S)/G(O) subunit gamma-8 [K04544]
GNG10 (101370001): guanine nucleotide-binding protein G(I)/G(S)/G(O) subunit gamma-10 [K04545]
GNG11 (101375712): guanine nucleotide-binding protein G(I)/G(S)/G(O) subunit gamma-11 [K04546]
GNG13 (101382152): guanine nucleotide-binding protein G(I)/G(S)/G(O) subunit gamma-13 [K04547]
GNGT1 (101375999): guanine nucleotide-binding protein G(T) subunit gamma-T1 isoform X1 [K04548]
GNGT2 (101386155): guanine nucleotide-binding protein G(I)/G(S)/G(O) subunit gamma-T2 [K04549]
GNAI3 (101367568): guanine nucleotide-binding protein G(k) subunit alpha [K04630]
GNAI2 (101367936): guanine nucleotide-binding protein G(i) subunit alpha-2 isoform X1 [K04630]
GNAI1 (101376186): guanine nucleotide-binding protein G(i) subunit alpha-1 isoform X1 [K04630]
GNAS (101364060): guanine nucleotide-binding protein G(s) subunit alpha isoforms XLas isoform X1 [K04632]
105757053: neuroendocrine secretory protein 55 [K04632]
SLC6A3 (101362179): sodium-dependent dopamine transporter [K05036]
GRIN1 (101368224): glutamate receptor ionotropic, NMDA 1 isoform X1 [K05208]
GRIN2A (101378928): glutamate receptor ionotropic, NMDA 2A [K05209]
GRIN2B (101365544): glutamate receptor ionotropic, NMDA 2B [K05210]
GRIN2C (101369978): glutamate receptor ionotropic, NMDA 2C [K05211]
GRIN2D (101383267): glutamate receptor ionotropic, NMDA 2D [K05212]
GRIN3A (101368398): glutamate receptor ionotropic, NMDA 3A [K05213]
GRIN3B (101374464): glutamate receptor ionotropic, NMDA 3B [K05214]
NPY (101384687): pro-neuropeptide Y [K05232]
CRH (101366206): corticoliberin [K05256]
CAMK4 (101369425): calcium/calmodulin-dependent protein kinase type IV [K05869; EC 2.7.11.17]
CREB1 (101383024): cyclic AMP-responsive element-binding protein 1 isoform X1 [K05870]
HDAC2 (101365273): histone deacetylase 2 isoform X1 [K06067; EC 3.5.1.98]
HDAC1 (101384069): histone deacetylase 1 isoform X1 [K06067; EC 3.5.1.98]
PPP1CB (101372346): serine/threonine-protein phosphatase PP1-beta catalytic subunit isoform X1 [K06269; EC 3.1.3.16]
PPP1CA (101382867): serine/threonine-protein phosphatase PP1-alpha catalytic subunit isoform X1 [K06269; EC 3.1.3.16]
PPP1CC (101386053): serine/threonine-protein phosphatase PP1-gamma catalytic subunit isoform X1 [K06269; EC 3.1.3.16]
SHC1 (101373821): SHC-transforming protein 1 isoform X2 [K06279]
CAMKK2 (101366735): calcium/calmodulin-dependent protein kinase kinase 2 isoform X1 [K07359; EC 2.7.11.17]
GNB3 (101371845): guanine nucleotide-binding protein G(I)/G(S)/G(T) subunit beta-3 [K07825]
GNG2 (101366315): guanine nucleotide-binding protein G(I)/G(S)/G(O) subunit gamma-2 [K07826]
KRAS (101370458): GTPase KRas isoform X2 [K07827]
NRAS (101363525): GTPase NRas [K07828]
ADCY5 (101380824): adenylate cyclase type 5 [K08045; EC 4.6.1.1]
SLC18A1 (101379977): chromaffin granule amine transporter isoform X1 [K08155]
SLC18A2 (101381057): synaptic vesicular amine transporter [K08155]
ARAF (101372839): serine/threonine-protein kinase A-Raf [K08845; EC 2.7.11.1]
FOSB (101378925): protein fosB isoform X1 [K09029]
CREB5 (101384862): cyclic AMP-responsive element-binding protein 5 [K09047]
CREB3L3 (101376293): cyclic AMP-responsive element-binding protein 3-like protein 3 isoform X2 [K09048]
CREB3L4 (101381943): cyclic AMP-responsive element-binding protein 3-like protein 4 isoform X1 [K09048]
CREB3 (101383806): cyclic AMP-responsive element-binding protein 3 [K09048]
CREB3L2 (101385675): cyclic AMP-responsive element-binding protein 3-like protein 2 [K09048]
CREB3L1 (101385783): cyclic AMP-responsive element-binding protein 3-like protein 1 [K09048]
ATF6B (101381436): cyclic AMP-dependent transcription factor ATF-6 beta isoform X2 [K09049]
101363702: histone H2A-beta, sperm-like [K11251]
101364457: histone H2A type 1-E-like [K11251]
101364558: histone H2A.V isoform X1 [K11251]
101364810: histone H2A-beta, sperm-like [K11251]
101365056: histone H2A type 1-E-like [K11251]
101365361: histone H2A type 1 [K11251]
101366045: histone H2A.Z [K11251]
101366113: histone H2A type 1 [K11251]
101366395: histone H2A type 1-E-like [K11251]
101367563: histone H2A type 1-C [K11251]
101372132: core histone macro-H2A.2 isoform X1 [K11251]
101375640: histone H2A-Bbd type 2/3-like [K11251]
101379445: histone H2A type 3 [K11251]
101379964: histone H2AX [K11251]
101380845: histone H2A type 1-E [K11251]
101381669: histone H2A type 2-A [K11251]
101381871: histone H2A.J [K11251]
101381952: core histone macro-H2A.1 isoform X1 [K11251]
101382003: histone H2A type 1-E [K11251]
101382537: histone H2A type 2-A [K11251]
101383444: histone H2A type 1-E [K11251]
101383684: histone H2A type 2-C [K11251]
101383964: histone H2A type 2-B [K11251]
101385958: histone H2A type 1-E-like [K11251]
101386213: histone H2A type 3 [K11251]
105757735: histone H2A-Bbd type 2/3-like [K11251]
101363581: histone H2B type 1 [K11252]
101365667: histone H2B type 1 [K11252]
101366260: histone H2B type 1-K [K11252]
101366452: late histone H2B.L4-like [K11252]
101367269: histone H2B type 1-like [K11252]
101367710: histone H2B type 1-N-like [K11252]
101368156: histone H2B type 1-M [K11252]
101368298: histone H2B type 1 [K11252]
101368730: histone H2B type 1-K [K11252]
101369635: late histone H2B.L4-like [K11252]
101369930: LOW QUALITY PROTEIN: histone H2B.3-like [K11252]
101370014: late histone H2B.L4-like [K11252]
101370304: late histone H2B.L4-like [K11252]
101370527: late histone H2B.L4-like [K11252]
101370818: histone H2B type F-M-like [K11252]
101371116: late histone H2B.L4-like [K11252]
101371407: late histone H2B.L4-like [K11252]
101371707: histone H2B type F-M-like [K11252]
101372303: late histone H2B.L4-like [K11252]
101372477: late histone H2B.L1-like [K11252]
101372592: LOW QUALITY PROTEIN: late histone H2B.L3-like [K11252]
101373166: late histone H2B.L4-like [K11252]
101373735: late histone H2B.L4-like [K11252]
101374474: histone H2B-like [K11252]
101374765: late histone H2B.L1-like [K11252]
101374838: late histone H2B.L4-like [K11252]
101375053: late histone H2B.L4-like [K11252]
101375647: histone H2B type W-T-like [K11252]
101378012: histone H2B-like [K11252]
101378601: histone H2B type F-M-like [K11252]
101379179: late histone H2B.L4-like [K11252]
101379471: late histone H2B.L4-like [K11252]
101379740: histone H2B type 3-B [K11252]
101380025: histone H2B type 1-F/J/L-like [K11252]
101381378: histone H2B type 2-F [K11252]
101381948: histone H2B type 2-E [K11252]
101382005: late histone H2B.L4-like [K11252]
101382239: histone H2B type 2-E [K11252]
101382291: histone H2B type 1-M-like [K11252]
101382592: histone H2B type 1-M-like [K11252]
101382912: histone H2B subacrosomal variant-like [K11252]
101383395: histone H2B type 2-E [K11252]
101386252: histone H2B type 1-M-like [K11252]
101386510: histone H2B type 1-A [K11252]
101386806: histone H2B type 1-A-like [K11252]
101386837: histone H2B type 1 [K11252]
105757765: histone H2B type 1-B [K11252]
105758218: late histone H2B.L4-like [K11252]
105758219: histone H2B, sperm-like [K11252]
105758220: late histone H2B.L4-like [K11252]
105758316: late histone H2B.L4-like [K11252]
105758430: histone H2B-like [K11252]
101362984: LOW QUALITY PROTEIN: uncharacterized protein LOC101362984 [K11253]
101363281: histone H3.1 [K11253]
101364112: histone H3-like centromeric protein CSE4 [K11253]
101365820: histone H3.1 isoform X2 [K11253]
101366695: uncharacterized protein LOC101366695 [K11253]
101368878: LOW QUALITY PROTEIN: uncharacterized protein LOC101368878 [K11253]
101372593: histone H3.1 [K11253]
101373140: histone H3.3-like [K11253]
101373846: histone H3.3-like isoform X1 [K11253]
101376256: histone H3.3-like [K11253]
101381131: LOW QUALITY PROTEIN: uncharacterized protein LOC101381131 [K11253]
101382815: histone H3 [K11253]
H3-4 (101383217): LOW QUALITY PROTEIN: uncharacterized protein LOC101383217 [K11253]
H3F3B (101383635): histone H3.3 [K11253]
101384297: histone H3.1 [K11253]
101386168: histone H3.3-like [K11253]
105758095: histone H3.3-like [K11253]
101363868: histone H4 [K11254]
101369784: histone H4-like [K11254]
101382175: histone H4 [K11254]
101383161: histone H4 [K11254]
101386546: histone H4 [K11254]
105757620: histone H4 [K11254]
HAT1 (101385411): histone acetyltransferase type B catalytic subunit isoform X1 [K11303; EC 2.3.1.48]
HDAC3 (101367531): histone deacetylase 3 [K11404; EC 3.5.1.98]
101379690: LOW QUALITY PROTEIN: histone deacetylase 3-like [K11404; EC 3.5.1.98]
HDAC8 (101367808): histone deacetylase 8 isoform X2 [K11405; EC 3.5.1.98]
101382725: LOW QUALITY PROTEIN: collagen alpha-1(II) chain-like [K11405; EC 3.5.1.98]
HDAC4 (101372422): histone deacetylase 4 [K11406; EC 3.5.1.98]
HDAC5 (101374137): histone deacetylase 5 isoform X3 [K11406; EC 3.5.1.98]
HDAC6 (101372755): histone deacetylase 6 [K11407; EC 3.5.1.98]
HDAC7 (101371355): histone deacetylase 7 [K11408; EC 3.5.1.98]
HDAC9 (101374689): histone deacetylase 9 isoform X3 [K11409; EC 3.5.1.98]
HDAC11 (101382502): histone deacetylase 11 isoform X1 [K11418; EC 3.5.1.98]
SLC29A1 (101365227): solute carrier family 29 (equilibrative nucleoside transporter), member 1/2/3 [K15014]
SLC29A2 (101368977): solute carrier family 29 (equilibrative nucleoside transporter), member 1/2/3 [K15014]
SLC29A3 (101383818): solute carrier family 29 (equilibrative nucleoside transporter), member 1/2/3 [K15014]
PPP1R1B (101366549): protein phosphatase 1 regulatory subunit 1B [K15494]
PDYN (101376611): proenkephalin B (prodynorphin) [K15840]
PKIA (101375833): cAMP-dependent protein kinase inhibitor alpha [K15985]
SHC2 (101384118): SHC-transforming protein 2 [K17447]
SHC3 (101375500): SHC-transforming protein 3 [K17448]
SHC4 (101375729): SHC-transforming protein 4 [K17449]
HDAC10 (101382836): histone deacetylase 10 [K18671; EC 3.5.1.98]
